# Pinene, camphor and geraniol degradation - Acinetobacter yuyunsongii
KEGG pathway ayu00907
Organism: Acinetobacter yuyunsongii (Prokaryotes > Bacteria > other Gammaproteobacteria > Acinetobacter)
Genes are placed on KEGG's reference pathway by orthology. The organism may not use every step.
Only part of this genome's gene assignments is listed here.
Class: Metabolism > Metabolism of terpenoids and polyketides

[Reactions]
* 7-Methyl-3-oxo-6-octenoyl-CoA => 5-Methylhex-4-enoyl-CoA. 7-Methyl-3-oxo-6-octenoyl-CoA + CoA <=> 5-Methylhex-4-enoyl-CoA + Acetyl-CoA (R08091, EC 2.3.1.16). Catalysed by acetyl-CoA acyltransferase: fadA (ABLB98_01460).
* (2E)-5-Methylhexa-2,4-dienoyl-CoA => 3-Hydroxy-5-methylhex-4-enoyl-CoA. (2E)-5-Methylhexa-2,4-dienoyl-CoA + H2O <=> 3-Hydroxy-5-methylhex-4-enoyl-CoA (R08093, EC 4.2.1.17). Catalysed by 3-hydroxyacyl-CoA dehydrogenase / enoyl-CoA hydratase / 3-hydroxybutyryl-CoA epimerase / enoyl-CoA isomerase: fadB (ABLB98_01465).
* 3-Hydroxy-5-methylhex-4-enoyl-CoA => 5-Methyl-3-oxo-4-hexenoyl-CoA. 3-Hydroxy-5-methylhex-4-enoyl-CoA + NAD+ <=> 5-Methyl-3-oxo-4-hexenoyl-CoA + NADH + H+ (R08094, EC 1.1.1.35). Catalysed by 3-hydroxyacyl-CoA dehydrogenase / enoyl-CoA hydratase / 3-hydroxybutyryl-CoA epimerase / enoyl-CoA isomerase: fadB.
* 5-Methyl-3-oxo-4-hexenoyl-CoA => 3-Methylcrotonyl-CoA. 5-Methyl-3-oxo-4-hexenoyl-CoA + CoA <=> 3-Methylcrotonyl-CoA + Acetyl-CoA (R08095, EC 2.3.1.16). Catalysed by acetyl-CoA acyltransferase: fadA.
* cis-2-Methyl-5-isopropylhexa-2,5-dienoyl-CoA => 3-Hydroxy-2,6-dimethyl-5-methylene-heptanoyl-CoA. cis-2-Methyl-5-isopropylhexa-2,5-dienoyl-CoA + H2O <=> 3-Hydroxy-2,6-dimethyl-5-methylene-heptanoyl-CoA (R06411, EC 4.2.1.17). Catalysed by 3-hydroxyacyl-CoA dehydrogenase / enoyl-CoA hydratase / 3-hydroxybutyryl-CoA epimerase / enoyl-CoA isomerase: fadB.
* trans-2-Methyl-5-isopropylhexa-2,5-dienoyl-CoA => 3-Hydroxy-2,6-dimethyl-5-methylene-heptanoyl-CoA. trans-2-Methyl-5-isopropylhexa-2,5-dienoyl-CoA + H2O <=> 3-Hydroxy-2,6-dimethyl-5-methylene-heptanoyl-CoA (R06412, EC 4.2.1.17). Catalysed by 3-hydroxyacyl-CoA dehydrogenase / enoyl-CoA hydratase / 3-hydroxybutyryl-CoA epimerase / enoyl-CoA isomerase: fadB.
